Organism: Candidatus Coatesbacteria bacterium, genome GCA_020348885.1 (Other_Bacteria); 2 of 9 orthologous groups of one pathway present.

- UbiA, 4-hydroxybenzoate polyprenyltransferase (COG0382; EC 2.5.1.39): JSW52_07775 (UCE26254.1, 297 aa), JSW52_09045 (UCE26485.1, 291 aa)
  an all-trans-polyprenyl diphosphate + 4-hydroxybenzoate = a 4-hydroxy-3-(all-trans-polyprenyl)benzoate + diphosphate
- UbiG, 2-polyprenyl-6-hydroxyphenol methylase (COG2227; EC 2.1.1.222): JSW52_03360 (UCE27804.1, 305 aa), JSW52_05530 (UCE28207.1, 277 aa), JSW52_11445 (UCE26942.1, 240 aa), JSW52_11560 (UCE26965.1, 231 aa), JSW52_11895 (UCE27032.1, 258 aa), JSW52_11930 (UCE27039.1, 245 aa)
  a 3-(all-trans-polyprenyl)benzene-1,2-diol + S-adenosyl-L-methionine = a 2-methoxy-6-(all-trans-polyprenyl)phenol + S-adenosyl-L-homocysteine + H(+)
Not found in this genome: UbiC (COG3161), UbiD (COG0043), UbiX (COG0163), UbiH (COG0654), AarF (COG0661), COQ7 (COG2941), COQ4 (COG5031)

Pathway or system: Ubiquinone biosynthesis.
